Nitrogen metabolism in Natranaerobius thermophilus JW NM WN LF
Subsystem of EMBL GEMs Natranaerobius thermophilus JW NM WN LF, a genome-scale metabolic model of Natranaerobius thermophilus JW NM WN LF. It holds 4 reactions and 4 genes.
The model file names no subsystems; reactions are grouped by the subsystem or pathway that their identifiers have in BiGG, VMH, KEGG or MetaCyc, so a group may be only a fragment of its pathway.

- Allantoin + H2O → Allantoate + H+ in the cytosol. Allantoinase (EC 3.5.2.5), encoded by WP_012448565.1 or WP_012448692.1.
- 2 H+ + 2 Nitric oxide + 2 Rubredoxin reduced → H2O + Nitrous oxide + 2 Rubredoxin oxidized in the cytosol. Nitric oxide reductase (rubredoxin), encoded by WP_012446591.1 and WP_012447170.1.
- 3 Ubiquinol-8 [cytosol] + 2 H+ [periplasm] + Nitrite [periplasm] → 3 Ubiquinone-8 [cytosol] + 2 H2O [periplasm] + Ammonium [periplasm]. Nitrite Reductase (Ubiquinole-8, periplasm), no gene assigned.
- 2 H+ + H2O + (-)-Ureidoglycolate → CO2 + Glyoxylate + 2 Ammonium in the cytosol. Ureidoglycolate hydrolase (EC 3.5.3.19), no gene assigned.